# Cellular respiration > oxidative phosphorylation > NADH dehydrogenase complex > module Q (electron output)

Organism: Lolium perenne
Source: MapMan bin assignment (PLAZA 5.0)

Cellular respiration > oxidative phosphorylation > NADH dehydrogenase complex > module Q (electron output) > component NQO5 (1):
V3.Lp_chr7_0.1G5998

Cellular respiration > oxidative phosphorylation > NADH dehydrogenase complex > module Q (electron output) > component NQO6/PSST (1):
V3.Lp_scaffold_279G52

Cellular respiration > oxidative phosphorylation > NADH dehydrogenase complex > module Q (electron output) > component NQO9/TYKY (1):
V3.Lp_chr4_0G4596

Identifier: 2.4.1.2
Parent bin: Cellular respiration > oxidative phosphorylation > NADH dehydrogenase complex
Child terms with annotated genes: Cellular respiration > oxidative phosphorylation > NADH dehydrogenase complex > module Q (electron output) > component NQO5 (1); Cellular respiration > oxidative phosphorylation > NADH dehydrogenase complex > module Q (electron output) > component NQO6/PSST (1); Cellular respiration > oxidative phosphorylation > NADH dehydrogenase complex > module Q (electron output) > component NQO9/TYKY (1)
